Protein glycosylation in Cephalotus follicularis

Class: Protein modification. Proteins placed by automatic annotation (unreviewed entries).

Member: alpha-1,3-mannosyl-glycoprotein 2-beta-N-acetylglucosaminyltransferase (EC 2.4.1.101). Genes: CFOL_v3_00060 (A0A1Q3ALD2)
  N(4)-(alpha-D-Man-(1->3)-[alpha-D-Man-(1->3)-[alpha-D-Man-(1->6)]-alpha-D-Man-(1->6)]-beta-D-Man-(1->4)-beta-D-GlcNAc-(1->4)-beta-D-GlcNAc)-L-asparaginyl-[protein] (N-glucan mannose isomer 5A1,2) + UDP-N-acetyl-alpha-D-glucosamine = N(4)-{beta-D-GlcNAc-(1->2)-alpha-D-Man-(1->3)-[alpha-D-Man-(1->3)-[alpha-D-Man-(1->6)]-alpha-D-Man-(1->6)]-beta-D-Man-(1->4)-beta-D-GlcNAc-(1->4)-beta-D-GlcNAc}-L-asparaginyl-[protein] + UDP + H(+) [RHEA:11456]
Member: alpha-1,6-mannosyl-glycoprotein 2-beta-N-acetylglucosaminyltransferase (EC 2.4.1.143). Genes: CFOL_v3_22655 (A0A1Q3CG15)
  an N(4)-{beta-D-GlcNAc-(1->2)-alpha-D-Man-(1->3)-[alpha-D-Man-(1->6)]-beta-D-Man-(1->4)-beta-D-GlcNAc-(1->4)-beta-D-GlcNAc}-L-asparaginyl-[protein] + UDP-N-acetyl-alpha-D-glucosamine = N(4)-{beta-D-GlcNAc-(1->2)-alpha-D-Man-(1->3)-[beta-D-GlcNAc-(1->2)-alpha-D-Man-(1->6)]-beta-D-Man-(1->4)-beta-D-GlcNAc-(1->4)-beta-D-GlcNAc}-L-asparaginyl-[protein] + UDP + H(+) [RHEA:12941]
Member: UDP-N-acetylglucosamine--dolichyl-phosphate N-acetylglucosaminephosphotransferase (EC 2.7.8.15). Genes: CFOL_v3_33139 (A0A1Q3DBC6)
  a di-trans,poly-cis-dolichyl phosphate + UDP-N-acetyl-alpha-D-glucosamine = an N-acetyl-alpha-D-glucosaminyl-diphospho-di-trans,poly-cis-dolichol + UMP [RHEA:13289]
Member: dolichyl-phosphate beta-D-mannosyltransferase (EC 2.4.1.83). Genes: CFOL_v3_06992 (A0A1Q3B6I9)
  a di-trans,poly-cis-dolichyl phosphate + GDP-alpha-D-mannose = a di-trans,poly-cis-dolichyl beta-D-mannosyl phosphate + GDP [RHEA:21184]
Member: dolichyl-diphosphooligosaccharide--protein glycotransferase (EC 2.4.99.18). Genes: CFOL_v3_17100 (A0A1Q3C047), CFOL_v3_30973 (A0A1Q3D4X1)
  a di-trans,poly-cis-dolichyl diphosphooligosaccharide + L-asparaginyl-[protein] = N(4)-(oligosaccharide-(1->4)-N-acetyl-beta-D-glucosaminyl-(1->4)-N-acetyl-beta-D-glucosaminyl)-L-asparaginyl-[protein] + a di-trans,poly-cis-dolichyl diphosphate + H(+) [RHEA:22980]
Member: GDP-Man:Man1GlcNAc2-PP-dolichol alpha-1,3-mannosyltransferase (EC 2.4.1.132); GDP-Man:Man2GlcNAc2-PP-dolichol alpha-1,6-mannosyltransferase (EC 2.4.1.257). Genes: CFOL_v3_00478 (A0A1Q3AMG0)
  a beta-D-Man-(1->4)-beta-D-GlcNAc-(1->4)-alpha-D-GlcNAc-diphospho-di-trans,poly-cis-dolichol + GDP-alpha-D-mannose = an alpha-D-Man-(1->3)-beta-D-Man-(1->4)-beta-D-GlcNAc-(1->4)-alpha-D-GlcNAc-diphospho-di-trans,poly-cis-dolichol + GDP + H(+) [RHEA:29515]
  an alpha-D-Man-(1->3)-beta-D-Man-(1->4)-beta-D-GlcNAc-(1->4)-alpha-D-GlcNAc-diphospho-di-trans,poly-cis-dolichol + GDP-alpha-D-mannose = an alpha-D-Man-(1->3)-[alpha-D-Man-(1->6)]-beta-D-Man-(1->4)-beta-D-GlcNAc-(1->4)-alpha-D-GlcNAc-diphospho-di-trans,poly-cis-dolichol + GDP + H(+) [RHEA:29519]
Member: GDP-Man:Man3GlcNAc2-PP-dolichol alpha-1,2-mannosyltransferase (EC 2.4.1.131). Genes: CFOL_v3_08433 (A0A1Q3BAA9)
  an alpha-D-Man-(1->3)-[alpha-D-Man-(1->6)]-beta-D-Man-(1->4)-beta-D-GlcNAc-(1->4)-alpha-D-GlcNAc-diphospho-di-trans,poly-cis-dolichol + 2 GDP-alpha-D-mannose = an alpha-D-Man-(1->2)-alpha-D-Man-(1->2)-alpha-D-Man-(1->3)-[alpha-D-Man-(1->6)]-beta-D-Man-(1->4)-beta-D-GlcNAc-(1->4)-alpha-D-GlcNAc-diphospho-di-trans,poly-cis-dolichol + 2 GDP + 2 H(+) [RHEA:29523]
Member: ditrans,polycis-polyprenyl diphosphate synthase [(2E,6E)-farnesyl diphosphate specific] (EC 2.5.1.87). Genes: CFOL_v3_17211 (A0A1Q3C0U3)
  n isopentenyl diphosphate + (2E,6E)-farnesyl diphosphate = a di-trans,poly-cis-polyprenyl diphosphate + n diphosphate [RHEA:53008]
Other members. Genes: CFOL_v3_02851 (A0A1Q3AUH6), CFOL_v3_02983 (A0A1Q3AV39), CFOL_v3_03123 (A0A1Q3AVI1), CFOL_v3_04071 (A0A1Q3AXR3), CFOL_v3_04676 (A0A1Q3AZM3), CFOL_v3_07055 (A0A1Q3B699), CFOL_v3_07580 (A0A1Q3B8F5), CFOL_v3_09361 (A0A1Q3BCT3), CFOL_v3_10489 (A0A1Q3BG52), CFOL_v3_13248 (A0A1Q3BNY0), CFOL_v3_13868 (A0A1Q3BQU2), CFOL_v3_14225 (A0A1Q3BRV8), CFOL_v3_15141 (A0A1Q3BUM4), CFOL_v3_15285 (A0A1Q3BV29), CFOL_v3_15496 (A0A1Q3BVI5), CFOL_v3_15852 (A0A1Q3BWG5), CFOL_v3_15854 (A0A1Q3BWL6), CFOL_v3_15856 (A0A1Q3BWZ2), CFOL_v3_16399 (A0A1Q3BYF0), CFOL_v3_16704 (A0A1Q3BZF2), CFOL_v3_16794 (A0A1Q3BZP0), CFOL_v3_18586 (A0A1Q3C4D0), CFOL_v3_19140 (A0A1Q3C6E5), CFOL_v3_19362 (A0A1Q3C6H4), CFOL_v3_20240 (A0A1Q3C957), CFOL_v3_23319 (A0A1Q3CHX7), CFOL_v3_23615 (A0A1Q3CIR4), CFOL_v3_27277 (A0A1Q3CUH2), CFOL_v3_27594 (A0A1Q3CVA0), CFOL_v3_28339 (A0A1Q3CXC3), CFOL_v3_28454 (A0A1Q3CXR5), CFOL_v3_31744 (A0A1Q3D7A5), CFOL_v3_32726 (A0A1Q3DAL1), CFOL_v3_34126 (A0A1Q3DE48), CFOL_v3_34514 (A0A1Q3DFB3), CFOL_v3_35307 (A0A1Q3DHL2), CFOL_v3_20900 (A0A1Q3DII1)
